Valine, leucine, and isoleucine metabolism in Pseudomonas fluorescens Pf 5
Subsystem of AGORA2 Pseudomonas fluorescens Pf 5, a genome-scale metabolic model of Pseudomonas fluorescens Pf 5, version 2.01. It holds 46 reactions and 57 genes.
Reactions are grouped by the subsystem they have in other AGORA2 strains.

1. (S)-2-methylbutanoyl-CoA:enzyme N6-(dihydrolipoyl)lysine S-(2-methylbutanoyl)transferase, EC 2.3.1.168
   2-methylbutanoyl-CoA(4-) + dihydrolipoamide <=> S-(2-Methylbutanoyl)-dihydrolipoamide + CoA  (cytoplasm)
   Genes: PFL_RS12780

2. 3-methylbutanoyl-CoA:enzyme N6-(dihydrolipoyl)lysine, EC 2.3.1.168
   dihydrolipoamide + Isovaleryl-CoA <=> S-(2-Methylbutanoyl)-dihydrolipoamide + CoA  (cytoplasm)
   Genes: PFL_RS12780

3. LPAMMBT2, EC 1.2.4.4
   2-Methyl-1-hydroxybutyl-TPP + lipoamide <=> S-(2-Methylbutanoyl)-dihydrolipoamide + Thiamine diphosphate  (cytoplasm)
   Genes: PFL_RS12785 and PFL_RS12790

4. Branched-chain alpha-keto acid dehydrogenase, E1 component, beta subunit (EC 1.2.4.4)
   3-methyl-2-oxobutanoate + H+ + Thiamine diphosphate => 2-Methyl-1-hydroxypropyl-TPP + CO2  (cytoplasm)
   Genes: PFL_RS12790 and PFL_RS12785

5. LPAMMPT, EC 1.2.4.4
   2-Methyl-1-hydroxypropyl-TPP + lipoamide <=> S-(2-Methylpropanoyl)-dihydrolipoamide + Thiamine diphosphate  (cytoplasm)
   Genes: PFL_RS12790 and PFL_RS12785

6. 2-methylpropanoyl-coa[c]:enzyme N6-(dihydrolipoyl)lysine, EC 2.3.1.168
   dihydrolipoamide + isobutyryl-CoA(4-) <=> S-(2-Methylpropanoyl)-dihydrolipoamide + CoA  (cytoplasm)
   Genes: PFL_RS12780

7. 3 methyl 2 oxopentanoate decarboxylase, EC 1.2.4.4
   3-methyl-2-oxopentanoate + H+ + Thiamine diphosphate => 2-Methyl-1-hydroxybutyl-TPP + CO2  (cytoplasm)
   Genes: PFL_RS12790 and PFL_RS12785

8. 4-methyl-2-oxopentanoate decarboxylase, EC 1.2.4.4
   4-methyl-2-oxopentanoate + H+ + Thiamine diphosphate => 3-Methyl-1-hydroxybutyl-TPP + CO2  (cytoplasm)
   Genes: PFL_RS12785 and PFL_RS12790

9. LPAMMBT, EC 1.2.4.4
   3-Methyl-1-hydroxybutyl-TPP + lipoamide <=> S-(3-Methylbutanoyl)-dihydrolipoamide + Thiamine diphosphate  (cytoplasm)
   Genes: PFL_RS12785 and PFL_RS12790

10. (S)-2-Aceto-2-hydroxybutanoate pyruvate-lyase (carboxylating), EC 2.2.1.6
   2-Oxobutanoate + Hydroxy ethyl Thiamin diphosphate <=> (S)-2-Aceto-2-hydroxybutanoate + Thiamine diphosphate  (cytoplasm)
   Genes: 220664.5.5365_7.peg or 220664.5.5366_6.peg

11. (S)-2-Aceto-2-hydroxybutanoate isomerase, EC 1.1.1.86, 5.4.99.3
   (S)-2-Aceto-2-hydroxybutanoate <=> (R)-3-Hydroxy-3-methyl-2-oxopentanoate  (cytoplasm)
   Genes: PFL_RS26670

12. (R)-2,3-Dihydroxy-3-methylpentanoate:NADP+ oxidoreductase, EC 1.1.1.86
   (R)-2,3-Dihydroxy-3-methylpentanoate + NADP+ <=> (R)-3-Hydroxy-3-methyl-2-oxopentanoate + H+ + NADPH  (cytoplasm)
   Genes: PFL_RS26670

13. ketol-acid reductoisomerase (2-Acetolactate), EC 1.1.1.86
   (S)-2-Aceto-2-hydroxybutanoate + H+ + NADPH <=> (R)-2,3-Dihydroxy-3-methylpentanoate + NADP+  (cytoplasm)
   Genes: 220664.5.5364.peg

14. Dihydroxy-acid dehydratase (2,3-dihydroxy-3-methylpentanoate), EC 4.2.1.9
   (R)-2,3-Dihydroxy-3-methylpentanoate => 3-methyl-2-oxopentanoate + H2O  (cytoplasm)
   Genes: 220664.5.5991.peg

15. Isoleucine Transaminase, EC 2.6.1.42
   2-Oxoglutarate + L-isoleucine <=> 3-methyl-2-oxopentanoate + L-glutamate  (cytoplasm)
   Genes: 220664.5.2575_18.peg

16. Leucine Transaminase, EC 2.6.1.42, 2.6.1.6, 2.6.1.67
   2-Oxoglutarate + L-leucine <=> 4-methyl-2-oxopentanoate + L-glutamate  (cytoplasm)
   Genes: 220664.5.2575_18.peg

17. Valine Transaminase, EC 2.6.1.42, 2.6.1.6
   2-Oxoglutarate + L-valine <=> 3-methyl-2-oxobutanoate + L-glutamate  (cytoplasm)
   Genes: 220664.5.2575_18.peg

18. 3-methyl-2-oxobutanoate synthase, EC 2.3.3.13, 4.1.3.12
   3-Carboxy-3-hydroxy-4-methylpentanoate + CoA + H+ <=> 3-methyl-2-oxobutanoate + Acetyl-CoA + H2O  (cytoplasm)
   Genes: 220664.5.4224.peg or 220664.5.5067.peg

19. Valine dehydrogenase (NAD+), EC 1.4.1.23
   H2O + NAD+ + L-valine <=> 3-methyl-2-oxobutanoate + H+ + NADH + Ammonium  (cytoplasm)
   Genes: 220664.5.999.peg

20. pyruvatethiamin diphosphate acetaldehydetransferase, EC 2.2.1.6
   H+ + Pyruvate + Thiamine diphosphate => CO2 + Hydroxy ethyl Thiamin diphosphate  (cytoplasm)
   Genes: (PFL_RS26675 and PFL_RS26680) or PFL_RS02585 or PFL_RS20210 or (PFL_RS20200 and unknown gene)

21. 2-Acetolactate pyruvate-lyase (carboxylating), EC 2.2.1.6
   (S)-2-Acetolactate + Thiamine diphosphate <=> Hydroxy ethyl Thiamin diphosphate + Pyruvate  (cytoplasm)
   Genes: 220664.5.5365_7.peg or 220664.5.5366_6.peg

22. Lipoamide synthase, EC 1.2.4.1
   S-Acetyldihydrolipoamide + Thiamine diphosphate => Hydroxy ethyl Thiamin diphosphate + lipoamide  (cytoplasm)
   Genes: PFL_RS02585 or PFL_RS20210 or (unknown gene and PFL_RS20200)

23. (S)-2-methylbutanoyl-coa[c]:acceptor 2,3-oxidoreductase, EC 1.3.8.1, 1.3.8.7, 1.3.99.12
   2-methylbutanoyl-CoA(4-) + FAD <=> 2-methylcrotonoyl-CoA(4-) + FADH2  (cytoplasm)
   Genes: PFL_RS15505 or PFL_RS13370

24. 3-hydroxyisobutyryl-CoA hydrolase, EC 3.1.2.4
   (S)-3-Hydroxyisobutyryl-CoA + H2O => 3-hydroxy-2-methylpropanoate + CoA + H+  (cytoplasm)
   Genes: PFL_RS15480

25. 3 hydroxyisobutyrate dehydrogenase, EC 1.1.1.31
   3-hydroxy-2-methylpropanoate + NAD+ => 2-methyl-3-oxopropanoate + H+ + NADH  (cytoplasm)
   Genes: PFL_RS14805 or PFL_RS03800 or PFL_RS09785 or PFL_RS07465 or PFL_RS09240 or PFL_RS29165 or PFL_RS01490

26. methylmalonate-semialdehyde dehydrogenase, EC 1.2.1.27
   2-methyl-3-oxopropanoate + CoA + NAD+ => CO2 + NADH + Propanoyl-CoA  (cytoplasm)
   Genes: PFL_RS03730 or PFL_RS03795

27. (S)-2-methylbutanoyl-CoA:oxygen 2,3-oxidoreductase, EC 1.3.8.1
   2 2-methylbutanoyl-CoA(4-) + O2 => 2 2-methylcrotonoyl-CoA(4-) + 2 H2O  (cytoplasm)
   Genes: PFL_RS06975 or PFL_RS25860 or PFL_RS09620 or PFL_RS13710 or PFL_RS15485 or PFL_RS16080 or PFL_RS14860 or PFL_RS15495 or PFL_RS08910

28. 3-Methylbutanoyl-CoA:(acceptor) 2,3-oxidoreductase, EC 1.3.8.4
   FAD + Isovaleryl-CoA <=> 3-methylbut-2-enoyl-CoA(4-) + FADH2  (cytoplasm)
   Genes: PFL_RS20005

29. Methylcrotonyl-CoA carboxylase, EC 6.4.1.4
   3-methylbut-2-enoyl-CoA(4-) + ATP + Bicarbonate <=> trans-3-methylglutaconyl-CoA(5-) + ADP + H+ + phosphate  (cytoplasm)
   Genes: PFL_RS20020 or (unknown gene and PFL_RS20010)

30. (S)-3-Hydroxy-3-methylglutaryl-CoA hydro-lyase, EC 4.2.1.18
   Hydroxymethylglutaryl-CoA <=> trans-3-methylglutaconyl-CoA(5-) + H2O  (cytoplasm)
   Genes: PFL_RS20015

31. acyl-CoA dehydrogenase (Isobutiryl-CoA), EC 1.3.8.1
   2 isobutyryl-CoA(4-) + O2 => 2 2-Methylprop-2-enoyl-CoA + 2 H2O  (cytoplasm)
   Genes: PFL_RS25860 or PFL_RS15485 or PFL_RS13710 or PFL_RS09620 or PFL_RS16080 or PFL_RS15495 or PFL_RS14860 or PFL_RS08910

32. 2-Methylpropanoyl-coa[c]:(acceptor) 2,3-oxidoreductase, EC 1.3.8.1, 1.3.8.7, 1.3.99.12
   FAD + isobutyryl-CoA(4-) <=> 2-Methylprop-2-enoyl-CoA + FADH2  (cytoplasm)
   Genes: PFL_RS13370 or PFL_RS15505

33. dihydroxy-acid dehydratase (2,3-dihydroxy-3-methylbutanoate), EC 4.2.1.9
   (R)-2,3-Dihydroxy-3-methylbutanoate => 3-methyl-2-oxobutanoate + H2O  (cytoplasm)
   Genes: 220664.5.5991.peg

34. (2R,3S)-3-methylmalate:NAD+ oxidoreductase
   D-erythro-3-Methylmalate + NAD+ => 2-Oxobutanoate + CO2 + NADH  (cytoplasm)
   Genes: 220664.5.2098.peg

35. 3-isopropylmalate dehydrogenase (EC 1.1.1.85)
   3-Carboxy-2-hydroxy-4-methylpentanoate + NAD+ <=> 3-Carboxy-4-methyl-2-oxopentanoate + H+ + NADH  (cytoplasm)
   Genes: 220664.5.2098.peg

36. 2-Oxo-4-methyl-3-carboxypentanoate decarboxylation, EC 1.1.1.85
   3-Carboxy-4-methyl-2-oxopentanoate + H+ => 4-methyl-2-oxopentanoate + CO2  (cytoplasm)

37. 3-isopropylmalate dehydratase, EC 4.2.1.33
   3-Carboxy-2-hydroxy-4-methylpentanoate <=> 2-Isopropylmaleate + H2O  (cytoplasm)
   Genes: 220664.5.2095_15.peg or 220664.5.2096_16.peg

38. 2-isopropylmalate hydratase, EC 4.2.1.33
   2-Isopropylmaleate + H2O <=> 3-Carboxy-3-hydroxy-4-methylpentanoate  (cytoplasm)
   Genes: 220664.5.2095_15.peg or 220664.5.2096_16.peg

39. ketol-acid reductoisomerase (2,3-dihydroxy-3-methylbutanoate), EC 1.1.1.86
   (R)-2,3-Dihydroxy-3-methylbutanoate + NADP+ <=> (S)-2-Acetolactate + H+ + NADPH  (cytoplasm)
   Genes: 220664.5.5364.peg

40. (S)-2-Acetolactate isomerase, EC 5.4.99.3, 1.1.1.86
   (S)-2-Acetolactate <=> 2-Oxo-3-hydroxyisovalerate  (cytoplasm)
   Genes: 220664.5.5364.peg

41. ketol-acid reductoisomerase (2,3-dihydroxy-3-methylbutanoate), EC 1.1.1.86
   (R)-2,3-Dihydroxy-3-methylbutanoate + NADP+ <=> 2-Oxo-3-hydroxyisovalerate + H+ + NADPH  (cytoplasm)
   Genes: 220664.5.5364.peg

42. L-leucine:NAD+ oxidoreductase(deaminating) irreversible
   H2O + L-leucine + NAD+ => 4-methyl-2-oxopentanoate + H+ + NADH + Ammonium  (cytoplasm)
   Genes: 220664.5.999.peg

43. ile-L[c]:nad[c]+ oxidoreductase(deaminating) irreversible
   H2O + L-isoleucine + NAD+ => 3-methyl-2-oxopentanoate + H+ + NADH + Ammonium  (cytoplasm)
   Genes: 220664.5.999.peg

44. 2-Methylacetyl-CoA thiolase, EC 2.3.1.16
   2-methylacetoacetyl-CoA(4-) + CoA => Acetyl-CoA + Propanoyl-CoA  (cytoplasm)
   Genes: PFL_RS11715 or PFL_RS09235 or PFL_RS18400 or PFL_RS21980 or PFL_RS09790 or PFL_RS15500 or PFL_RS14875 or PFL_RS07460 or PFL_RS03585 or PFL_RS26820

45. methylmalonate-semialdehyde dehydrogenase (malonic semialdehyde), EC 1.2.1.27
   CoA + 3-oxopropanoate + NAD+ => Acetyl-CoA + CO2 + NADH  (cytoplasm)
   Genes: PFL_RS03730 or PFL_RS03795

46. 3-oxoacid CoA-transferase (Succinyl-CoA: acetoacetate), EC 2.8.3.5
   Acetoacetate + Succinyl-CoA => Acetoacetyl-CoA + Succinate  (cytoplasm)
   Genes: PFL_RS11720 or PFL_RS11725

Genes: PFL_RS26670, PFL_RS12780, PFL_RS15505, PFL_RS13370, PFL_RS15480, PFL_RS12790, PFL_RS12785, 220664.5.4224.peg, 220664.5.5067.peg, 220664.5.5365_7.peg, 220664.5.5366_6.peg, PFL_RS26675, PFL_RS26680, PFL_RS02585, PFL_RS20210, PFL_RS20200, PFL_RS06975, PFL_RS25860, PFL_RS09620, PFL_RS13710, PFL_RS15485, PFL_RS16080, PFL_RS14860, PFL_RS15495, PFL_RS08910, PFL_RS20005, 220664.5.5364.peg, 220664.5.5991.peg, PFL_RS14805, PFL_RS03800, PFL_RS09785, PFL_RS07465, PFL_RS09240, PFL_RS29165, PFL_RS01490, 220664.5.2575_18.peg, 220664.5.2098.peg, 220664.5.2095_15.peg, 220664.5.2096_16.peg, 220664.5.999.peg, PFL_RS11715, PFL_RS09235, PFL_RS18400, PFL_RS21980, PFL_RS09790, PFL_RS15500, PFL_RS14875, PFL_RS07460, PFL_RS03585, PFL_RS26820, PFL_RS20020, PFL_RS20010, PFL_RS20015, PFL_RS03730, PFL_RS03795, PFL_RS11720, PFL_RS11725